Pathway: Galactose metabolism - Methylococcus geothermalis
KEGG pathway metu00052
Organism: Methylococcus geothermalis (Prokaryotes > Bacteria > other Gammaproteobacteria > Methylococcus)
Genes are placed on KEGG's reference pathway by orthology. The organism may not use every step.
Class: Metabolism > Carbohydrate metabolism

[Reactions]
UDP-alpha-D-galactose <=> UDP-glucose. UDP-glucose <=> UDP-alpha-D-galactose (R00291, EC 5.1.3.2). Catalysed by UDP-glucose 4-epimerase: galE (GNH96_05660).
D-Tagatose 6-phosphate <=> D-Tagatose 1,6-bisphosphate. D-Tagatose 6-phosphate + ATP <=> D-Tagatose 1,6-bisphosphate + ADP (R03236, EC 2.7.1.11). Catalysed by ATP-dependent phosphofructokinase / diphosphate-dependent phosphofructokinase: GNH96_09880.
alpha-D-Glucose <=> alpha-D-Glucose 6-phosphate. ATP + alpha-D-Glucose <=> ADP + alpha-D-Glucose 6-phosphate (R01786, EC 2.7.1.2). Catalysed by glucokinase: glk (GNH96_11585).
Galactan => D-Galactose. Galactan + H2O <=> D-Galactose + Galactan (R01105, EC 3.2.1.23). Catalysed by beta-galactosidase: GNH96_08410.
Sucrose => D-Glucose + D-Fructose. Sucrose + H2O <=> D-Fructose + D-Glucose (R00801, EC 3.2.1.20). Catalysed by alpha-glucosidase: GNH96_08415.
D-Glucose 1-phosphate <=> UDP-glucose. UTP + D-Glucose 1-phosphate <=> Diphosphate + UDP-glucose (R00289, EC 2.7.7.9). Catalysed by UTP--glucose-1-phosphate uridylyltransferase: galU (GNH96_06365).
D-Glucose 1-phosphate <=> alpha-D-Glucose 6-phosphate (R00959, EC 5.4.2.2). Catalysed by phosphoglucomutase: GNH96_15140; phosphomannomutase / phosphoglucomutase: GNH96_00515.

[Compounds on the reference map, across all species]
UDP-glucose; D-Glucose; UDP-alpha-D-galactose; D-Fructose 6-phosphate; Sucrose; D-Fructose; D-Glucose 1-phosphate; Glycerone phosphate; Glycerol; D-Glyceraldehyde 3-phosphate; D-Galactose; myo-Inositol; D-Mannose; Lactose; alpha-D-Glucose; alpha-D-Galactose 1-phosphate; Raffinose; D-Glyceraldehyde; alpha-D-Glucose 6-phosphate; D-Sorbitol; D-Tagatose; D-Galactonate; alpha-D-Galactose; D-Tagatose 6-phosphate; D-Galactose 6-phosphate; N-Acetyl-D-galactosamine; 2-Dehydro-3-deoxy-D-galactonate; alpha-D-Galactosyl-(1->3)-1D-myo-inositol; 2-Dehydro-3-deoxy-6-phospho-D-galactonate; Stachyose; Galactitol; D-Galactosamine; D-Galactono-1,5-lactone; D-Galactono-1,4-lactone; UDP-alpha-D-galactofuranose; D-Tagatose 1,6-bisphosphate; Lactose 6'-phosphate; Melibiitol; Epimelibiose; 3-beta-D-Galactosyl-sn-glycerol; Melibiose; D-Gal alpha 1->6D-Gal alpha 1->6D-Glucose; Galactan; Galactitol 1-phosphate; N-Acetyl-D-galactosamine 6-phosphate; D-Galactosamine 6-phosphate

[Related pathways]
Glycolysis / Gluconeogenesis; Pentose phosphate pathway; Pentose and glucuronate interconversions; Fructose and mannose metabolism; Amino sugar and nucleotide sugar metabolism
